Pathway: Glycine, serine and threonine metabolism - Neobacillus oceani
KEGG pathway noce00260
Organism: Neobacillus oceani (Prokaryotes > Bacteria > Bacilli > Neobacillus)
Derived from the reference map by orthology, which does not show that the pathway is active here.
Only part of this genome's gene assignments is listed here.
Class: Metabolism > Amino acid metabolism

[Glycine cleavage system (module M00621, partly present)]
Step 1: Glycine + Lipoylprotein <=> [Protein]-S8-aminomethyldihydrolipoyllysine + CO2 (R03425, EC 1.4.4.2). Catalysed by glycine cleavage system P protein (glycine dehydrogenase) subunit 1: gcvPA (V1499_14685), gcvPA (V1499_18445).
Step 2: [Protein]-S8-aminomethyldihydrolipoyllysine + Tetrahydrofolate <=> Dihydrolipoylprotein + 5,10-Methylenetetrahydrofolate + Ammonia (R04125, EC 2.1.2.10). Catalysed by glycine cleavage system T protein (aminomethyltransferase): gcvT (V1499_14690).
Step 3: Dihydrolipoylprotein => Lipoylprotein. Dihydrolipoylprotein + NAD+ <=> Lipoylprotein + NADH + H+ (R03815, EC 1.8.1.4). Catalysed by dihydrolipoyl dehydrogenase: V1499_12165.
Step 4: From the substrate of step 2: Glycine + Tetrahydrofolate => Ammonia + 5,10-Methylenetetrahydrofolate. Glycine + Tetrahydrofolate + NAD+ <=> 5,10-Methylenetetrahydrofolate + Ammonia + CO2 + NADH + H+ (R01221, EC 1.4.1.27). Catalysed by glycine cleavage system P protein (glycine dehydrogenase) subunit 1: gcvPA; dihydrolipoyl dehydrogenase: V1499_12165; glycine cleavage system T protein (aminomethyltransferase): gcvT; glycine cleavage system H protein: gcvH (V1499_17610).

[Further reactions]
* 4-Phospho-L-aspartate => L-Aspartate 4-semialdehyde. L-Aspartate 4-semialdehyde + Orthophosphate + NADP+ <=> 4-Phospho-L-aspartate + NADPH + H+ (R02291, EC 1.2.1.11). Catalysed by aspartate-semialdehyde dehydrogenase: asd (V1499_09525).
* Glycine <=> L-Serine. 5,10-Methylenetetrahydrofolate + Glycine + H2O <=> Tetrahydrofolate + L-Serine (R00945, EC 2.1.2.1). Catalysed by glycine hydroxymethyltransferase: glyA (V1499_21655).
* L-Serine => Pyruvate. L-Serine <=> Pyruvate + Ammonia (R00220, EC 4.3.1.19). Catalysed by threonine dehydratase: ilvA (V1499_03300).
* L-Threonine => 2-Oxobutanoate. L-Threonine <=> 2-Oxobutanoate + Ammonia (R00996, EC 4.3.1.19). Catalysed by threonine dehydratase: ilvA.
* L-Serine => L-Tryptophan. L-Serine + Indoleglycerol phosphate <=> L-Tryptophan + D-Glyceraldehyde 3-phosphate + H2O (R02722, EC 4.2.1.20). Catalysed by tryptophan synthase alpha chain: trpA (V1499_12965).
* D-Glycerate => 2-Phospho-D-glycerate. D-Glycerate + ATP <=> 2-Phospho-D-glycerate + ADP (R08572, EC 2.7.1.165). Catalysed by glycerate 2-kinase: V1499_08060.
* 2-Phospho-D-glycerate <=> 3-Phospho-D-glycerate (R01518, EC 5.4.2.11, 5.4.2.12). Catalysed by 2,3-bisphosphoglycerate-dependent phosphoglycerate mutase: V1499_17145; 2,3-bisphosphoglycerate-independent phosphoglycerate mutase: gpmI (V1499_20600).
